Pathway: ABC transporters - Halarchaeum sp. CBA1220
KEGG pathway halr02010
Organism: Halarchaeum sp. CBA1220 (Prokaryotes > Archaea > Methanobacteriota > Halarchaeum)
Derived from the reference map by orthology, which does not show that the pathway is active here.
Class: Environmental Information Processing > Membrane transport

## Interactions and regulation (reference wiring, genes placed by orthology)
- Orthophosphate is linked to the complex of pstB + pstA + pstC + EFA46_006120 [pstS]/EFA46_006450 [pstS]/EFA46_006455 [pstS] (relation type not given).
- Molybdate/Tungstate is linked to the complex of EFA46_002650 [wtpC] + EFA46_002645 [wtpB] + EFA46_002640 [wtpA] (relation type not given).
- Thiamine is linked to the complex of EFA46_003975 [thiQ] + EFA46_003980 [thiP] + EFA46_003985 [thiB] (relation type not given).
- Maltose/Maltodextrin is linked to ugpC/EFA46_007160 [msmX]/EFA46_012475 [msmX] (relation type not given).
- Betaine/Choline/L-Proline is linked to the complex of EFA46_014140 [opuA] + EFA46_014135 [opuBD]/EFA46_014145 [opuBD] + EFA46_014130 [opuC] (relation type not given).
- Galactose oligosaccharide/Cyclomaltodextrin/Maltodextrin is linked to ugpC/EFA46_007160 [msmX]/EFA46_012475 [msmX] (relation type not given).
- Melibiose/Raffinose/Isomaltotriose is linked to ugpC/EFA46_007160 [msmX]/EFA46_012475 [msmX] (relation type not given).
- Mannitol/D-Sorbitol is linked to ugpC/EFA46_007160 [msmX]/EFA46_012475 [msmX] (relation type not given).
- Urea is linked to the complex of EFA46_013225 [urtE] + EFA46_013220 [urtD] + EFA46_013215 [urtC] + urtB + EFA46_013205 [urtA] (relation type not given).
- Sucrose/Maltose/alpha,alpha-Trehalose is linked to ugpC/EFA46_007160 [msmX]/EFA46_012475 [msmX] (relation type not given).
- alpha,alpha-Trehalose/Maltose is linked to the complex of EFA46_007165 [thuG] + EFA46_007170 [thuF] + EFA46_007175 [thuE] (relation type not given).
- Cellobiose is linked to ugpC/EFA46_007160 [msmX]/EFA46_012475 [msmX] (relation type not given).
- alpha-1,5-L-Arabinobiose/alpha-1,5-L-Arabinotriose/alpha-1,5-L-Arabinotetraose is linked to ugpC/EFA46_007160 [msmX]/EFA46_012475 [msmX] (relation type not given).
- Chitobiose is linked to ugpC/EFA46_007160 [msmX]/EFA46_012475 [msmX] (relation type not given).
- D-Glucose/D-Mannose is linked to the complex of ugpC/EFA46_007160 [msmX]/EFA46_012475 [msmX] + EFA46_008870 [gtsC] + EFA46_008875 [gtsB] + EFA46_008880 [gtsA] (relation type not given).
- Adenosine/Inosine/Uridine is linked to the complex of EFA46_009595 [bmpA] + EFA46_009580 [nupC] + EFA46_009590 [nupA] + EFA46_009585 [nupB] (relation type not given).
- AI-2/D-Ribose/D-Xylose is linked to the complex of EFA46_013400 [rbsA] + EFA46_013405 [rbsC] + EFA46_013395 [rbsB] (relation type not given).
- Cobalt ion is linked to the complex of cbiQ + EFA46_011665 [cbiM] + EFA46_011680 [cbiO] + EFA46_011670 [cbiN] (relation type not given).
- Nickel is linked to the complex of cbiQ + EFA46_011665 [cbiM] + EFA46_011680 [cbiO] (relation type not given).
- Biotin is linked to the complex of EFA46_004470 [bioN] + EFA46_004475 [bioM] + EFA46_004480 [bioY] (relation type not given).
- Biotin is linked to EFA46_004480 [bioY] (relation type not given).

## Genes
- EFA46_002640: substrate-binding domain-containing protein [K15495]
- EFA46_002645: ABC transporter permease [K15496]
- EFA46_002650: ABC transporter ATP-binding protein [K15497; EC 7.3.2.5, 7.3.2.6]
- EFA46_003985: thiamine ABC transporter substrate-binding protein [K02064]
- EFA46_003980: iron ABC transporter permease [K02063]
- EFA46_003975: ABC transporter ATP-binding protein [K02062; EC 7.6.2.15]
- EFA46_014130: glycine/betaine ABC transporter substrate-binding protein [K05845]
- EFA46_014135: ABC transporter permease [K05846]
- EFA46_014145: ABC transporter permease [K05846]
- EFA46_014140: ABC transporter ATP-binding protein [K05847; EC 7.6.2.9]
- EFA46_007160: ABC transporter ATP-binding protein [K10112; EC 7.5.2.-]
- ugpC (EFA46_008865): sn-glycerol-3-phosphate ABC transporter ATP-binding protein UgpC [K10112; EC 7.5.2.-]
- ugpC (EFA46_011160): sn-glycerol-3-phosphate ABC transporter ATP-binding protein UgpC [K10112; EC 7.5.2.-]
- EFA46_012475: ABC transporter ATP-binding protein [K10112; EC 7.5.2.-]
- EFA46_007175: extracellular solute-binding protein [K10236]
- EFA46_007170: sugar ABC transporter permease [K10237]
- EFA46_007165: carbohydrate ABC transporter permease [K10238]
- EFA46_009595: BMP family protein [K07335]
- EFA46_009585: ABC transporter permease [K23535]
- EFA46_009580: ABC transporter permease [K23536]
- EFA46_009590: ABC transporter ATP-binding protein [K23537]
- EFA46_008880: carbohydrate ABC transporter substrate-binding protein [K17315]
- EFA46_008875: sugar ABC transporter permease [K17316]
- EFA46_008870: carbohydrate ABC transporter permease [K17317]
- EFA46_013395: sugar ABC transporter substrate-binding protein [K10439]
- EFA46_013405: ABC transporter permease [K10440]
- EFA46_013400: sugar ABC transporter ATP-binding protein [K10441; EC 7.5.2.7]
- EFA46_006120: substrate-binding domain-containing protein [K02040]
- EFA46_006450: substrate-binding domain-containing protein [K02040]
- EFA46_006455: substrate-binding domain-containing protein [K02040]
- pstC (EFA46_006125): phosphate ABC transporter permease subunit PstC [K02037]
- pstC (EFA46_006445): phosphate ABC transporter permease subunit PstC [K02037]
- pstA (EFA46_006130): phosphate ABC transporter permease PstA [K02038]
- pstA (EFA46_006440): phosphate ABC transporter permease PstA [K02038]
- pstB (EFA46_006135): phosphate ABC transporter ATP-binding protein [K02036; EC 7.3.2.1]
- pstB (EFA46_006435): phosphate ABC transporter ATP-binding protein [K02036; EC 7.3.2.1]
- EFA46_013205: urea ABC transporter substrate-binding protein [K11959]
- urtB (EFA46_013210): urea ABC transporter, permease protein UrtB [K11960]
- EFA46_013215: urea ABC transporter permease [K11961]
- EFA46_013220: ATP-binding cassette domain-containing protein [K11962]
- EFA46_013225: ABC transporter ATP-binding protein [K11963]
- EFA46_011670: PDGLE domain-containing protein [K02009]
- EFA46_011665: energy-coupling factor ABC transporter permease [K02007]
- cbiQ (EFA46_011675): cobalt ECF transporter T component CbiQ [K02008]
- EFA46_011680: ABC transporter ATP-binding protein [K02006]
- EFA46_004480: biotin transporter BioY [K03523]
- EFA46_004470: energy-coupling factor transporter transmembrane protein EcfT [K16783]
- EFA46_004475: ABC transporter ATP-binding protein [K16784; EC 7.6.2.-]
